# Gastric acid secretion - Hyaena hyaena (striped hyena)
KEGG pathway hhv04971
Organism: Hyaena hyaena (striped hyena) (Eukaryotes > Animals > Mammals > Carnivora)
The steps and any description are KEGG's general ones. This genome's genes are matched to them by orthology.
Class: Organismal Systems > Digestive system

Gastric acid is a key factor in normal upper gastrointestinal functions, including protein digestion and calcium and iron absorption, as well as providing some protection against bacterial infections. The principal stimulants of acid secretion at the level of the parietal cell are histamine (paracrine), gastrin (hormonal), and acetycholine (ACh; neurocrine). Stimulation of acid secretion typically involves an initial elevation of intracellular calcium and cAMP, followed by activation of protein kinase cascades, which trigger the translocation of the proton pump, H+,K+-ATPase, from cytoplasmic tubulovesicles to the apical plasma membrane and thereby H+ secretion into the stomach lumen.

Interactions and regulation (reference wiring, genes placed by orthology)
Key: -> activation, -| inhibition, => induced expression, =| repressed expression, --- binding, -+- dissociation, ..> indirect effect, -/- lost interaction, ... state change.
Acetylcholine -> CHRM3
CHRM3 -> 120238451 [GNAQ]
120238451 [GNAQ] -> PLCB1 group (PLCB1, PLCB4, PLCB2, PLCB3)
PLCB1 group -> D-myo-Inositol 1,4,5-trisphosphate
D-myo-Inositol 1,4,5-trisphosphate -> ITPR1/ITPR2/ITPR3
Diacylglycerol -> PLCB1 group; PRKCA/PRKCB/PRKCG
PRKCA/PRKCB/PRKCG -> EZR (phosphorylation)
EZR --- ACTB/ACTG1
GAST -> CCKBR
CCKBR -> 120238451 [GNAQ]
Calcium cation -> CALML4 group (CALML4, CALM1, CALM2, CALM3, CALML6, 120237182 [CALM], 120237195 [CALM])
CALML4 group -> CAMK2D group (CAMK2D, CAMK2G, CAMK2A, CAMK2B); MYLK2 group (MYLK2, MYLK, MYLK3, MYLK4)
SST -> SSTR2
SSTR2 -> GNAI2/GNAI3/GNAI1
GNAI2/GNAI3/GNAI1 -| ADCY1 group (ADCY1, ADCY2, ADCY3, ADCY4, ADCY5, ADCY6, ADCY7, ADCY8, ADCY9)
ADCY1 group -> 3',5'-Cyclic AMP
3',5'-Cyclic AMP -> PRKACB/PRKACA
3',5'-Cyclic AMP -> KCNE2/KCNQ1; KCNJ1 group (KCNJ1, KCNJ2, KCNJ10, KCNJ16) (indirect effect)
PRKACB/PRKACA -> EZR (phosphorylation)
Histamine -> HRH2
HRH2 -> GNAS/120234860 [GNAS]
GNAS/120234860 [GNAS] -> ADCY1 group

Genes
MYLK2 (120235452): myosin light chain kinase 2, skeletal/cardiac muscle [K00907; EC 2.7.11.18]
MYLK (120237364): myosin light chain kinase, smooth muscle isoform X1 [K00907; EC 2.7.11.18]
MYLK3 (120238194): myosin light chain kinase 3 isoform X1 [K00907; EC 2.7.11.18]
MYLK4 (120241448): myosin light chain kinase family member 4 [K00907; EC 2.7.11.18]
ATP1A1 (120238762): sodium/potassium-transporting ATPase subunit alpha-1 [K01539; EC 7.2.2.13]
ATP1A4 (120241370): sodium/potassium-transporting ATPase subunit alpha-4 isoform X1 [K01539; EC 7.2.2.13]
ATP1A2 (120241371): sodium/potassium-transporting ATPase subunit alpha-2 [K01539; EC 7.2.2.13]
ATP1A3 (120243678): sodium/potassium-transporting ATPase subunit alpha-3 [K01539; EC 7.2.2.13]
ATP1B4 (120223385): protein ATP1B4 isoform X1 [K01540]
ATP1B2 (120231353): sodium/potassium-transporting ATPase subunit beta-2 [K01540]
ATP1B1 (120238233): sodium/potassium-transporting ATPase subunit beta-1 [K01540]
ATP1B3 (120242657): sodium/potassium-transporting ATPase subunit beta-3 [K01540]
ATP4A (120243462): potassium-transporting ATPase alpha chain 1 [K01542; EC 7.2.2.19]
ATP4B (120223456): potassium-transporting ATPase subunit beta [K01543; EC 7.2.2.19]
CALML4 (120221982): LOW QUALITY PROTEIN: calmodulin-like protein 4 [K02183]
CALM1 (120232098): calmodulin-1 [K02183]
120237182: calmodulin-like [K02183]
120237195: calmodulin-like protein 3 [K02183]
CALM2 (120241014): calmodulin-2 [K02183]
CALM3 (120241987): calmodulin-3 isoform X1 [K02183]
CALML6 (120242524): calmodulin-like protein 6 [K02183]
PRKCA (120234190): protein kinase C alpha type [K02677; EC 2.7.11.13]
CHRM3 (120222084): muscarinic acetylcholine receptor M3 [K04131]
HRH2 (120236795): histamine H2 receptor [K04150]
CCKBR (120221429): gastrin/cholecystokinin type B receptor isoform X1 [K04195]
SSTR2 (120230259): somatostatin receptor type 2 [K04218]
PRKACB (120241649): cAMP-dependent protein kinase catalytic subunit beta isoform X1 [K04345; EC 2.7.11.11]
PRKACA (120245321): cAMP-dependent protein kinase catalytic subunit alpha isoform X1 [K04345; EC 2.7.11.11]
CAMK2D (120222252): calcium/calmodulin-dependent protein kinase type II subunit delta isoform X1 [K04515; EC 2.7.11.17]
CAMK2G (120233726): calcium/calmodulin-dependent protein kinase type II subunit gamma isoform X1 [K04515; EC 2.7.11.17]
CAMK2A (120236563): calcium/calmodulin-dependent protein kinase type II subunit alpha isoform X1 [K04515; EC 2.7.11.17]
CAMK2B (120238899): calcium/calmodulin-dependent protein kinase type II subunit beta isoform X1 [K04515; EC 2.7.11.17]
GNAI2 (120229291): guanine nucleotide-binding protein G(i) subunit alpha-2 [K04630]
GNAI3 (120244506): guanine nucleotide-binding protein G(i) subunit alpha [K04630]
GNAI1 (120245414): guanine nucleotide-binding protein G(i) subunit alpha-1 [K04630]
GNAS (120234858): guanine nucleotide-binding protein G(s) subunit alpha isoforms XLas isoform X1 [K04632]
120234860: neuroendocrine secretory protein 55 [K04632]
120238451: guanine nucleotide-binding protein G(q) subunit alpha [K04634]
KCNE2 (120229731): potassium voltage-gated channel Isk-related subfamily E member 2 [K04896]
KCNK2 (120243361): potassium channel subfamily K member 2 isoform X1 [K04913]
KCNK10 (120232081): potassium channel subfamily K member 10 [K04920]
KCNQ1 (120233901): potassium voltage-gated channel subfamily KQT member 1 isoform X1 [K04926]
ITPR1 (120237135): inositol 1,4,5-trisphosphate receptor type 1 isoform X1 [K04958]
ITPR2 (120237482): inositol 1,4,5-trisphosphate receptor type 2 isoform X1 [K04959]
ITPR3 (120238181): inositol 1,4,5-trisphosphate receptor type 3 isoform X1 [K04960]
KCNJ1 (120237087): potassium inwardly-rectifying channel subfamily J member 1 [K04995]
KCNJ2 (120230226): potassium inwardly-rectifying channel subfamily J member 2 [K04996]
KCNJ10 (120241348): potassium inwardly-rectifying channel subfamily J member 10 [K05003]
KCNJ16 (120230266): potassium inwardly-rectifying channel subfamily J member 16 [K05009]
120224616: cystic fibrosis transmembrane conductance regulator [K05031; EC 5.6.1.6]
SST (120233111): somatostatin [K05237]
ACTB (120228024): actin, cytoplasmic 1 [K05692]
ACTG1 (120228303): actin, cytoplasmic 2 [K05692]
SLC9A1 (120231816): sodium/hydrogen exchanger 1 [K05742]
PLCB1 (120226357): 1-phosphatidylinositol 4,5-bisphosphate phosphodiesterase beta-1 [K05858; EC 3.1.4.11]
PLCB4 (120226638): 1-phosphatidylinositol 4,5-bisphosphate phosphodiesterase beta-4 isoform X1 [K05858; EC 3.1.4.11]
PLCB2 (120232253): 1-phosphatidylinositol 4,5-bisphosphate phosphodiesterase beta-2 [K05858; EC 3.1.4.11]
PLCB3 (120240178): 1-phosphatidylinositol 4,5-bisphosphate phosphodiesterase beta-3 [K05858; EC 3.1.4.11]
EZR (120245160): ezrin isoform X1 [K08007]
ADCY1 (120238897): adenylate cyclase type 1 [K08041; EC 4.6.1.1]
ADCY2 (120225093): adenylate cyclase type 2 [K08042; EC 4.6.1.1]
ADCY3 (120235801): LOW QUALITY PROTEIN: adenylate cyclase type 3 [K08043; EC 4.6.1.1]
ADCY4 (120247005): adenylate cyclase type 4 [K08044; EC 4.6.1.1]
ADCY5 (120237362): adenylate cyclase type 5 isoform X1 [K08045; EC 4.6.1.1]
ADCY6 (120223032): adenylate cyclase type 6 isoform X1 [K08046; EC 4.6.1.1]
ADCY7 (120238226): adenylate cyclase type 7 isoform X1 [K08047; EC 4.6.1.1]
ADCY8 (120221853): adenylate cyclase type 8 [K08048; EC 4.6.1.1]
ADCY9 (120236476): adenylate cyclase type 9 [K08049; EC 4.6.1.1]
GAST (120248382): gastrin [K13768]
SLC4A2 (120230908): solute carrier family 4 (anion exchanger), member 2 [K13855]
SLC9A4 (120224958): solute carrier family 9 (sodium/hydrogen exchanger), member 4 [K13961]
SLC26A7 (120237344): solute carrier family 26 (anion exchange transporter), member 7 [K13962]
CA2 (120246136): carbonic anhydrase 2 [K18245; EC 4.2.1.1]
PRKCB (120233260): protein kinase C beta type isoform X1 [K19662; EC 2.7.11.13]
PRKCG (120239766): protein kinase C gamma type [K19663; EC 2.7.11.13]
